Organism: Arabidopsis thaliana
Source: MapMan bin assignment (MapMan store resource 532)

Genes assigned to this bin (4):
- AT3G25790 (myb-like transcription factor family protein)
- AT1G25550 (myb-like transcription factor family protein)
- AT1G68670 (myb-like transcription factor family protein)
- HRS1

MapMan bin: Nutrient uptake > nitrogen assimilation > nitrate uptake system > transcriptional repressor (NIGT)
Identifier: 25.1.2.3
Parent bin: Nutrient uptake > nitrogen assimilation > nitrate uptake system
